Organism: Janthinobacterium violaceinigrum. Proteins placed by automatic annotation (unreviewed entries).

Member: tRNA (guanine(46)-N(7))-methyltransferase (EC 2.1.1.33). Genes: trmB (GCN75_08060, A0A6I1I307)
  guanosine(46) in tRNA + S-adenosyl-L-methionine = N(7)-methylguanosine(46) in tRNA + S-adenosyl-L-homocysteine [RHEA:42708]

Pathway: N(7)-methylguanine-tRNA biosynthesis (trna modification) in Janthinobacterium violaceinigrum.
